Metabolic network bigg_iIT341 of Helicobacter pylori (strain ATCC 700392 / 26695) (Campylobacter pylori): one group of reactions.

- GMP reductase (GMPR): GMP + NADPH + 2 H(+) => IMP + NADP(+) + NH4(+) [cytoplasm]. Genes: HP0854

Group: Oxidoreductases: acting on other nitrogenous compounds as donors (EC 1.7)
